Spermidine biosynthesis in Thiorhodovibrio frisius

Class: Amine and polyamine biosynthesis. Proteins placed by automatic annotation (unreviewed entries).

Sub-pathway: spermidine from putrescine
Step 1 of 1: spermidine synthase (EC 2.5.1.16). Genes: speE (Thi970DRAFT_00995, H8YY09)
  S-adenosyl 3-(methylsulfanyl)propylamine + putrescine = S-methyl-5'-thioadenosine + spermidine + H(+) [RHEA:12721]
